Organism: Quercus suber

Inferred computationally, by protein orthology, from the curated rice pathway; names of forms and residue numbers follow that pathway's proteins.

Steps (the source gives no order; links and order are inferred where one step's product is used by another):

(1) Expression of OSTCP18
Outputs: gene-CFP56_57361
Location: nucleoplasm
Followed by: step 2

(2) Expression of OSWRKY24
Outputs: gene-CFP56_15086
Location: nucleoplasm
Positive regulators: gene-CFP56_57361
Followed by: step 11

(3) Expression of EREBP129
Outputs: EREBP129 (LOC111984860)
Location: nucleoplasm
Followed by: step 6

(4) Expression of OSH1
Outputs: gene-CFP56_50111
Location: nucleoplasm
Followed by: step 11

(5) Expression of OSH15
Outputs: OSH15 (gene-CFP56_50111)
Location: nucleoplasm
Followed by: step 6

(6) Expression of OSH71
Outputs: OSH71 (LOC112006002)
Location: nucleoplasm
Positive regulators: EREBP129 (LOC111984860) | OSH15 (gene-CFP56_50111) | OSH71 (LOC112006002)

(7) Expression of OSNAC1
Outputs: gene-CFP56_62029
Location: nucleoplasm
Followed by: step 11

(8) Expression of OSWRKY71
Outputs: Homologues of Os06g0649000
Location: nucleoplasm
Where:
  Homologues of Os06g0649000 = any of gene-CFP56_06231, gene-CFP56_77086, gene-CFP56_36596
Followed by: step 11

(9) Expression of OSWRKY70
Outputs: gene-CFP56_15086
Location: nucleoplasm
Followed by: step 11

(10) Expression of OSWRKY74
Outputs: gene-CFP56_14643
Location: nucleoplasm
Followed by: step 11

(11) Expression of OSBBX6
Outputs: Homologues of OsBBX6
Location: nucleoplasm
Positive regulators: Homologues of DREB1G | gene-CFP56_50111 | gene-CFP56_62029 | gene-CFP56_15086 | Homologues of Os06g0649000 | gene-CFP56_14643
Where:
  Homologues of OsBBX6 = any of gene-CFP56_43446, gene-CFP56_47081
  Homologues of DREB1G = any of DREB1G (LOC112034496), DREB1G (gene-CFP56_29778), DREB1G (LOC112009258), DREB1G (gene-CFP56_20181), DREB1G (gene-CFP56_74787), DREB1G (gene-CFP56_21499), DREB1G (LOC112027778), DREB1G (LOC112009264), DREB1G (LOC112009265), DREB1G (LOC112026499), DREB1G (gene-CFP56_44108), DREB1G (gene-CFP56_20176), DREB1G (gene-CFP56_58014), DREB1G (gene-CFP56_74786)

(12) Expression of OsJMJ-C4
Outputs: Homologues of OsJMJ-C4
Location: nucleoplasm
Where:
  Homologues of OsJMJ-C4 = any of gene-CFP56_18195, gene-CFP56_47940, gene-CFP56_18193

(13) Expression of DCA1
Outputs: Homologues of DCA1
Location: nucleoplasm
Where:
  Homologues of DCA1 = any of gene-CFP56_59877, gene-CFP56_76719, gene-CFP56_68858, gene-CFP56_77138

(14) Expression of Os02g0646200
Outputs: Homologues of OsBBX6
Location: nucleoplasm

(15) Expression of Os02g0713700
Outputs: Homologues of Os02g0713700
Location: nucleoplasm
Where:
  Homologues of Os02g0713700 = any of gene-CFP56_25592, gene-CFP56_26338

(16) Expression of Os05g0589400
Outputs: gene-CFP56_37874
Location: nucleoplasm

(17) Expression of OSERF20
Outputs: Homologues of OSERF20
Location: nucleoplasm
Where:
  Homologues of OSERF20 = any of gene-CFP56_44099, gene-CFP56_44104, gene-CFP56_64393, gene-CFP56_21497, gene-CFP56_44100, gene-CFP56_61032

(18) Expression of OSCOL16
Outputs: Homologues of OSCOL16
Location: nucleoplasm
Where:
  Homologues of OSCOL16 = any of gene-CFP56_48419, gene-CFP56_31262

(19) Expression of OSMYB48
Outputs: gene-CFP56_40430
Location: nucleoplasm

(20) Expression of OSMYB61
Outputs: Homologues of OsMYB61
Location: nucleoplasm
Where:
  Homologues of OsMYB61 = any of gene-CFP56_18120, gene-CFP56_68258

(21) Expression of HSFB4A
Outputs: HSFB4A (gene-CFP56_32526)
Location: nucleoplasm

(22) Expression of HOX12
Outputs: HOX12/ OsGT1 (gene-CFP56_57350)
Location: nucleoplasm

(23) Expression of OSMPH1
Outputs: OSMPH1 (gene-CFP56_61665)
Location: nucleoplasm

(24) Expression of OSMYB55
Outputs: gene-CFP56_13677
Location: nucleoplasm

(25) Expression of OsbHLH96
Outputs: Homologues of OsbHLH96
Location: nucleoplasm
Where:
  Homologues of OsbHLH96 = any of gene-CFP56_72977, gene-CFP56_23538, gene-CFP56_51231

(26) Expression of OsYABBY6
Outputs: OsYABBY6 (LOC112040842)
Location: nucleoplasm

(27) Expression of OSERF104
Outputs: Homologues of OSERF104
Location: nucleoplasm
Positive regulators: Homologues of OSERF104
Where:
  Homologues of OSERF104 = any of gene-CFP56_54106, gene-CFP56_49009

Genes (57): LOC111984860, LOC112006002, LOC112009258, LOC112009264, LOC112009265, LOC112026499, LOC112027778, LOC112034496, LOC112040842, gene-CFP56_06231, gene-CFP56_13677, gene-CFP56_14643, gene-CFP56_15086, gene-CFP56_18120, gene-CFP56_18193, gene-CFP56_18195, gene-CFP56_20176, gene-CFP56_20181, gene-CFP56_21497, gene-CFP56_21499, gene-CFP56_23538, gene-CFP56_25592, gene-CFP56_26338, gene-CFP56_29778, gene-CFP56_31262, gene-CFP56_32526, gene-CFP56_36596, gene-CFP56_37874, gene-CFP56_40430, gene-CFP56_43446, gene-CFP56_44099, gene-CFP56_44100, gene-CFP56_44104, gene-CFP56_44108, gene-CFP56_47081, gene-CFP56_47940, gene-CFP56_48419, gene-CFP56_49009, gene-CFP56_50111, gene-CFP56_51231, gene-CFP56_54106, gene-CFP56_57350, gene-CFP56_57361, gene-CFP56_58014, gene-CFP56_59877, gene-CFP56_61032, gene-CFP56_61665, gene-CFP56_62029, gene-CFP56_64393, gene-CFP56_68258, gene-CFP56_68858, gene-CFP56_72977, gene-CFP56_74786, gene-CFP56_74787, gene-CFP56_76719, gene-CFP56_77086, gene-CFP56_77138

Pathway: Regulation of seed germination and coleoptile growth under submergence and normal gravity environment
Plant Reactome R-QSU-9826782; GO: gravitropism (GO:0009630)

Parent pathway: Gravitropism under normal or artificial gravity environments